Organism: Amedibacterium intestinale 9CBEGH2, genome GCF_010537335.1 (Erysipelotrichia); 2 of 11 orthologous groups of one pathway present.

- PrsA, Phosphoribosylpyrophosphate synthetase (COG0462; EC 2.7.6.1): A9CBEGH2_RS10295 (WP_115716139.1, 318 aa)
  D-ribose 5-phosphate + ATP = 5-phospho-alpha-D-ribose 1-diphosphate + AMP + H(+)
- HIS2, Histidinol phosphatase, PHP family (COG1387; EC 3.1.3.15): A9CBEGH2_RS07705 (WP_115716690.1, 263 aa), A9CBEGH2_RS10165 (WP_118361396.1, 257 aa)
  L-histidinol phosphate + H2O = L-histidinol + phosphate
Not found in this genome: HisG (COG0040), HisI2 (COG0140), HisI1 (COG0139), HisA (COG0106), HisF (COG0107), HisH (COG0118), HisB2 (COG0131), HisB1/GmhB (COG0241), HisD (COG0141)

Pathway or system: Histidine biosynthesis.
